# Photosynthesis > photophosphorylation > chlororespiration > NADH dehydrogenase-like (NDH) complex > membrane subcomplex M

Organism: Lupinus albus
Source: MapMan bin assignment (PLAZA 5.0)

Photosynthesis > photophosphorylation > chlororespiration > NADH dehydrogenase-like (NDH) complex > membrane subcomplex M > component NdhC (2):
- Lalb_Chr03g0039391
- Lalb_Chr07g0192301

Photosynthesis > photophosphorylation > chlororespiration > NADH dehydrogenase-like (NDH) complex > membrane subcomplex M > component NdhE (2):
- Lalb_Chr07g0191771
- Lalb_Chr19g0127811

Photosynthesis > photophosphorylation > chlororespiration > NADH dehydrogenase-like (NDH) complex > membrane subcomplex M > component NdhF (1):
Lalb_Chr03g0039401

Photosynthesis > photophosphorylation > chlororespiration > NADH dehydrogenase-like (NDH) complex > membrane subcomplex M > component NdhG (3):
- Lalb_Chr09g0335451
- Lalb_Chr07g0191781
- Lalb_Chr11g0071331

Identifier: 1.1.8.1.1
Parent bin: Photosynthesis > photophosphorylation > chlororespiration > NADH dehydrogenase-like (NDH) complex
Child terms with annotated genes: Photosynthesis > photophosphorylation > chlororespiration > NADH dehydrogenase-like (NDH) complex > membrane subcomplex M > component NdhC (2); Photosynthesis > photophosphorylation > chlororespiration > NADH dehydrogenase-like (NDH) complex > membrane subcomplex M > component NdhE (2); Photosynthesis > photophosphorylation > chlororespiration > NADH dehydrogenase-like (NDH) complex > membrane subcomplex M > component NdhF (1); Photosynthesis > photophosphorylation > chlororespiration > NADH dehydrogenase-like (NDH) complex > membrane subcomplex M > component NdhG (3)
